EMBL GEMs Pseudoruegeria marinistellae SF 16: Murein Biosynthesis
Organism: Pseudoruegeria marinistellae SF 16
11 reactions and 10 genes.
The model file names no subsystems; reactions are grouped by the subsystem or pathway that their identifiers have in BiGG, VMH, KEGG or MetaCyc, so a group may be only a fragment of its pathway.

reaction | equation | compartment | EC | gene rule | PMID
MDDCP5pp: Murein D,D-carboxypeptidase (murein5p3p) (periplasm) | H2O + Two linked disacharide pentapeptide and tripeptide murein units (uncrosslinked, middle of chain) -> D-Alanine + Two linked disacharide tetrapeptide and tripeptide murein units (uncrosslinked, middle of chain) | periplasm | 3.4.16.4 | WP_068118213.1 or WP_078059009.1 or WP_078059388.1 | -
MPTG: Murein polymerizing transglycosylase | 2 Undecaprenyl-diphospho-N-acetylmuramoyl-(N-acetylglucosamine)-L-ala-D-glu-meso-2,6-diaminopimeloyl-D-ala-D-ala [cytosol] -> 2 H+ [cytosol] + 2 Undecaprenyl diphosphate [cytosol] + Two linked disacharide pentapeptide murein units (uncrosslinked, middle of chain) [periplasm] | several | - | WP_068116217.1 or WP_068116247.1 or WP_068116332.1 or WP_068116682.1 or (WP_068113716.1 and WP_068116217.1) | -
MCTP1App: Murein crosslinking transpeptidase 1A:(A2pm->D-ala) (periplasm) | Two linked disacharide pentapeptide murein units (uncrosslinked, middle of chain) -> D-Alanine + Two disacharide linked murein units, pentapeptide crosslinked tetrapeptide (A2pm->D-ala) (middle of chain) | periplasm | - | WP_068115517.1 or WP_068116247.1 or WP_068116332.1 | -
MDDCP1pp: Murein D,D-carboxypeptidase (murein5px4p) (periplasm) | H2O + Two disacharide linked murein units, pentapeptide crosslinked tetrapeptide (A2pm->D-ala) (middle of chain) -> D-Alanine + Two disacharide linked murein units, tetrapeptide corsslinked tetrapeptide (A2pm->D-ala) (middle of chain) | periplasm | 3.4.16.4 | WP_068118213.1 or WP_078059009.1 or WP_078059388.1 | -
MCTP1Bpp: Murein crosslinking transpeptidase 1B:(A2pm->A2pm) (periplasm) | Two linked disacharide pentapeptide murein units (uncrosslinked, middle of chain) -> D-Alanyl-D-alanine + Two disacharide linked murein units, pentapeptide corsslinked tripeptide (A2pm->A2pm) (middle of chain) | periplasm | - | WP_068115517.1 or WP_068116247.1 | -
MLDCP3App: Murein L,D-carboxypeptidase (murein5px3p) (periplasm) | H2O + Two disacharide linked murein units, pentapeptide corsslinked tripeptide (A2pm->A2pm) (middle of chain) -> D-Alanyl-D-alanine + Two disacharide linked murein units, tripeptide crosslinked tripeptide (A2pm->A2pm) (middle of chain) | periplasm | 3.4.17.13 | - | -
MDDCP3pp: Murein D,D-carboxypeptidase (murein5p5p) (periplasm) | H2O + Two linked disacharide pentapeptide murein units (uncrosslinked, middle of chain) -> D-Alanine + Two linked disacharide pentapeptide and tetrapeptide murein units (uncrosslinked, middle of chain) | periplasm | 3.4.16.4 | WP_068118213.1 or WP_078059009.1 or WP_078059388.1 | -
MDDCP4pp: Murein D,D-carboxypeptidase (murein5p4p) (periplasm) | H2O + Two linked disacharide pentapeptide and tetrapeptide murein units (uncrosslinked, middle of chain) -> D-Alanine + Two linked disacharide tetrapeptide murein units (uncrosslinked, middle of chain) | periplasm | 3.4.16.4 | WP_068118213.1 or WP_078059009.1 or WP_078059388.1 | -
MPTG2: Murein polymerizing transglycosylase 2 (three linked units) | Undecaprenyl-diphospho-N-acetylmuramoyl-(N-acetylglucosamine)-L-ala-D-glu-meso-2,6-diaminopimeloyl-D-ala-D-ala [cytosol] + Two linked disacharide pentapeptide murein units (uncrosslinked, middle of chain) [periplasm] -> H+ [cytosol] + Undecaprenyl diphosphate [cytosol] + Three linked disacharide pentapeptide murein units (uncrosslinked, middle of chain) [periplasm] | several | - | WP_068116217.1 or WP_068116247.1 or WP_078059291.1 or (WP_068113716.1 and WP_068116217.1) | -
MCTP2App: Murein crosslinking transpeptidase 1A:(A2pm->D-ala) (periplasm) | Three linked disacharide pentapeptide murein units (uncrosslinked, middle of chain) -> 2 D-Alanine + Three disacharide linked murein units (pentapeptide crosslinked tetrapeptide (A2pm->D-ala) tetrapeptide corsslinked tetrapeptide (A2pm->D-ala)) (middle of chain) | periplasm | - | WP_068115517.1 or WP_068116247.1 or WP_068116332.1 | -
MDDCP2pp: Murein D,D-carboxypeptidase (murein5px4px4p) (periplasm) | H2O + Three disacharide linked murein units (pentapeptide crosslinked tetrapeptide (A2pm->D-ala) tetrapeptide corsslinked tetrapeptide (A2pm->D-ala)) (middle of chain) -> D-Alanine + Three disacharide linked murein units (tetrapeptide crosslinked tetrapeptide (A2pm->D-ala) & tetrapeptide corsslinked tetrapeptide (A2pm->D-ala)) (middle of chain) | periplasm | 3.4.16.4 | WP_068118213.1 or WP_078059009.1 or WP_078059388.1 | -

Genes: WP_068115517.1, WP_068116247.1, WP_068116332.1, WP_068118213.1, WP_078059009.1, WP_078059388.1, WP_068116217.1, WP_068116682.1, WP_068113716.1, WP_078059291.1